CTP biosynthesis via salvage pathway in Aspergillus indologenus CBS 114.80

Class: Pyrimidine metabolism. Proteins placed by automatic annotation (unreviewed entries).

Sub-pathway: CTP from cytidine
Step 1 of 3: uridine/cytidine kinase (EC 2.7.1.48). Genes: BP00DRAFT_382241 (A0A2V5HP46)
  cytidine + ATP = CMP + ADP + H(+) [RHEA:24674]
  uridine + ATP = UMP + ADP + H(+) [RHEA:16825]
